MapMan bin: Protein homeostasis > protein quality control > ribosome-associated chaperone activities
Species: Triticum dicoccoides
Database: MapMan bin assignment (PLAZA 5.0)
Identifier: 19.1.2
Parent bin: Protein homeostasis > protein quality control
Child terms with annotated genes: Protein homeostasis > protein quality control > ribosome-associated chaperone activities > NAC chaperone heterodimer (19); Protein homeostasis > protein quality control > ribosome-associated chaperone activities > co-chaperone (ZRF) (2)

Protein homeostasis > protein quality control > ribosome-associated chaperone activities > NAC chaperone heterodimer (19):
- TRIDC3AG066780
- TRIDC4BG029440
- TRIDC4BG058480
- LOC119278502 (nascent polypeptide-associated complex subunit alpha-like protein 1)
- TRIDC3BG075710
- TRIDC1BG040820
- LOC119333475 (nascent polypeptide-associated complex subunit beta-like)
- TRIDC4BG045960
- TRIDC1AG035350
- TRIDC4AG019470
- LOC119334452 (nascent polypeptide-associated complex subunit beta-like)
- LOC119304365 (basic transcription factor 3-like)
- TRIDC4AG050150
- LOC119304142 (nascent polypeptide-associated complex subunit alpha-like protein 2)
- TRIDC5BG080680
- TRIDC5BG046900
- LOC119269477 (basic transcription factor 3-like)
- TRIDC3BG075600
- TRIDC4BG062830

Protein homeostasis > protein quality control > ribosome-associated chaperone activities > co-chaperone (ZRF) (2):
- LOC119293703 (dnaJ homolog subfamily C member 2-like)
- LOC119349716 (dnaJ homolog subfamily C member 2-like)
